A KEGG organism pathway
Organism: Methylococcus capsulatus (Prokaryotes > Bacteria > other Gammaproteobacteria > Methylococcus)
The steps and any description are KEGG's general ones. This genome's genes are matched to them by orthology.

Interactions and regulation (reference wiring, genes placed by orthology)
- MCA2220 [oxa] inhibits beta-Lactam antibiotics.
- beta-Lactam antibiotics inhibits mrcA, mrdA, ftsI and the complex of MCA2131 [acrB] + MCA2132 [acrA]/MCA2230 [acrA] + MCA1277 [tolC]/MCA1723 [tolC]/MCA2232 [oprM].
- beta-Lactam antibiotics indirectly activates MCA0320 [ampG].
- MCA0320 [ampG] indirectly activates MCA1984 [nagZ].

Genes
- MCA0320: putative ampG protein [K08218]
- MCA1984: beta-N-acetylhexosaminidase [K01207; EC 3.2.1.52]
- MCA2132: HlyD family secretion protein [K03585]
- MCA2230: efflux transporter, RND family, MFP subunit [K03585]
- MCA2131: AcrB/AcrD/AcrF family protein [K18138]
- MCA2232: outer membrane efflux family protein [K18139]
- MCA1277: putative outer membrane protein TolC [K12340]
- MCA1723: outer membrane efflux protein [K12340]
- mrcA (MCA0324): penicillin-binding protein 1A [K05366; EC 2.4.99.28, 3.4.16.4]
- mrdA (MCA0103): penicillin-binding protein 2 [K05515; EC 3.4.16.4]
- ftsI (MCA2434): penicillin-binding protein 3 [K03587; EC 3.4.16.4]
- MCA2220: beta-lactamase [K17838; EC 3.5.2.6]

The pathway described above: beta-Lactam resistance - Methylococcus capsulatus
KEGG pathway mca01501
Class: Human Diseases > Drug resistance: antimicrobial
